MapMan bin: RNA biosynthesis > RNA polymerase II-dependent transcription > pre-initiation complex > TFIId basal transcription regulation complex > TATA box-binding protein (TBP) component
Species: Cyanidioschyzon merolae
Database: MapMan bin assignment (Mercator4 X4, Ensembl Plants 39)
Identifier: 15.3.2.3.1
Parent bin: RNA biosynthesis > RNA polymerase II-dependent transcription > pre-initiation complex > TFIId basal transcription regulation complex

Genes assigned to this bin (1):
- CYME_CMF095C (TATA-box binding protein)
